Xylose degradation

Organism: Eragrostis tef
Source: Plant Reactome R-ETE-1119451

Inferred computationally, by protein orthology, from the curated rice pathway; names of forms and residue numbers follow that pathway's proteins.

Part of: Carbohydrate metabolism

Steps in order:

(1) Xylose isomerase
Inputs: D-xylose
Outputs: D-xylulose
Takes place in: cytosol
Catalysed by: Homologues of xylose isomerase (LOC_OS07G47290), xylose isomerase activity (EC 5.3.1.5)
Where:
  D-xylose = aldehydo-D-xylose
  Homologues of xylose isomerase (LOC_OS07G47290) = any of Et_5A_040921, Et_5B_043677
Next: step 2

(2) Xylulokinase
Inputs: ATP + D-xylulose
Outputs: ADP + D-xylulose 5-phosphate + H+
Takes place in: cytosol
Catalysed by: xylulokinase, D-xylulokinase activity (EC 2.7.1.17)
Where:
  xylulokinase = any of Homologues of FGGY family of carbohydrate kinases (LOC_OS07G44660), Homologues of phosphotransferase (LOC_Os12g43664)
  Homologues of FGGY family of carbohydrate kinases (LOC_OS07G44660) = any of Et_5B_044454, Et_5A_041779
  Homologues of phosphotransferase (LOC_Os12g43664) = any of Et_10A_001491, Et_10B_003546

Participating genes (6): Et_10A_001491, Et_10B_003546, Et_5A_040921, Et_5A_041779, Et_5B_043677, Et_5B_044454